A KEGG organism pathway
Organism: Bradyrhizobium xenonodulans (Prokaryotes > Bacteria > Alphaproteobacteria > Bradyrhizobium)
The steps and any description are KEGG's general ones. This genome's genes are matched to them by orthology.
Only part of this genome's gene assignments is listed here.

Reaction sequence 1 (genes listed for only part of it)
(1) Oxaloacetate => Phosphoenolpyruvate. Reaction R00431 or R00726 or R00341.
(2) Phosphoenolpyruvate <=> 2-Phospho-D-glycerate. 2-Phospho-D-glycerate <=> Phosphoenolpyruvate + H2O (R00658, EC 4.2.1.11). Catalysed by enolase 1/2/3: eno (I3J27_20320).
(3) 2-Phospho-D-glycerate <=> 3-Phospho-D-glycerate (R01518, EC 5.4.2.11). Catalysed by 2,3-bisphosphoglycerate-dependent phosphoglycerate mutase: I3J27_00740.
(4) 3-Phospho-D-glycerate <=> 3-Phospho-D-glyceroyl phosphate. Reaction R01512.
(5) 3-Phospho-D-glyceroyl phosphate <=> D-Glyceraldehyde 3-phosphate. D-Glyceraldehyde 3-phosphate + Orthophosphate + NAD+ <=> 3-Phospho-D-glyceroyl phosphate + NADH + H+ (R01061, EC 1.2.1.12). Catalysed by glyceraldehyde 3-phosphate dehydrogenase (phosphorylating): gap (I3J27_35350).
(6) D-Glyceraldehyde 3-phosphate <=> Glycerone phosphate (R01015, EC 5.3.1.1). Catalysed by triosephosphate isomerase (TIM): tpiA (I3J27_20390).
(7) Glycerone phosphate + D-Glyceraldehyde 3-phosphate <=> D-Fructose 1,6-bisphosphate. D-Fructose 1,6-bisphosphate <=> Glycerone phosphate + D-Glyceraldehyde 3-phosphate (R01068, EC 4.1.2.13). Catalysed by fructose-bisphosphate aldolase, class II: fba (I3J27_09170), fba (I3J27_35360).
(8) D-Fructose 1,6-bisphosphate => D-Fructose 6-phosphate. D-Fructose 1,6-bisphosphate + H2O <=> D-Fructose 6-phosphate + Orthophosphate (R00762, EC 3.1.3.11). Catalysed by fructose-1,6-bisphosphatase I: I3J27_09155; fructose-1,6-bisphosphatase II / sedoheptulose-1,7-bisphosphatase: glpX (I3J27_17970).

Reaction sequence 2 (genes listed for only part of it)
(1) alpha-D-Glucose => alpha-D-Glucose 6-phosphate. ATP + alpha-D-Glucose <=> ADP + alpha-D-Glucose 6-phosphate (R01786, EC 2.7.1.2). Catalysed by glucokinase: glk (I3J27_19355).
(2) alpha-D-Glucose 6-phosphate <=> D-Fructose 6-phosphate. Reaction R13199.
(3) D-Fructose 6-phosphate => D-Fructose 1,6-bisphosphate. Reaction R00756 or R05805.
(4) D-Fructose 1,6-bisphosphate <=> Glycerone phosphate + D-Glyceraldehyde 3-phosphate. Reaction R01068 (fba), as in step 7 of reaction sequence 1.
(5) Glycerone phosphate <=> D-Glyceraldehyde 3-phosphate. Reaction R01015 (tpiA), as in step 6 of reaction sequence 1.
(6) D-Glyceraldehyde 3-phosphate <=> 3-Phospho-D-glyceroyl phosphate. Reaction R01061 (gap), as in step 5 of reaction sequence 1.
(7) 3-Phospho-D-glyceroyl phosphate <=> 3-Phospho-D-glycerate. Reaction R01512.
(8) 3-Phospho-D-glycerate <=> 2-Phospho-D-glycerate. Reaction R01518 (I3J27_00740), as in step 3 of reaction sequence 1.
(9) 2-Phospho-D-glycerate <=> Phosphoenolpyruvate. Reaction R00658 (eno), as in step 2 of reaction sequence 1.
(10) Phosphoenolpyruvate => Pyruvate. ATP + Pyruvate <=> ADP + Phosphoenolpyruvate (R00200, EC 2.7.1.40). Catalysed by pyruvate kinase: pyk (I3J27_31620).

Further reactions
- Pyruvate <=> Acetyl-CoA. 2 Reduced ferredoxin + Acetyl-CoA + CO2 + 2 H+ <=> 2 Oxidized ferredoxin + Pyruvate + CoA (R01196, EC 1.2.7.11). Catalysed by 2-oxoglutarate/2-oxoacid ferredoxin oxidoreductase subunit alpha: I3J27_29255; 2-oxoglutarate/2-oxoacid ferredoxin oxidoreductase subunit beta: I3J27_29260.
- Pyruvate + Thiamin diphosphate => 2-(alpha-Hydroxyethyl)thiamine diphosphate. Pyruvate + Thiamin diphosphate <=> 2-(alpha-Hydroxyethyl)thiamine diphosphate + CO2 (R00014, EC 1.2.4.1). Catalysed by pyruvate dehydrogenase E1 component subunit alpha: pdhA (I3J27_20270); pyruvate dehydrogenase E1 component subunit beta: I3J27_20265.
- 2-(alpha-Hydroxyethyl)thiamine diphosphate + Enzyme N6-(lipoyl)lysine <=> [Dihydrolipoyllysine-residue acetyltransferase] S-acetyldihydrolipoyllysine + Thiamin diphosphate (R03270, EC 1.2.4.1). Catalysed by pyruvate dehydrogenase E1 component subunit alpha: pdhA; pyruvate dehydrogenase E1 component subunit beta: I3J27_20265.
- Enzyme N6-(dihydrolipoyl)lysine <=> Enzyme N6-(lipoyl)lysine. Enzyme N6-(dihydrolipoyl)lysine + NAD+ <=> Enzyme N6-(lipoyl)lysine + NADH + H+ (R07618, EC 1.8.1.4). Catalysed by dihydrolipoyl dehydrogenase: lpdA (I3J27_01975), lpdA (I3J27_14345), lpdA (I3J27_14640), lpdA (I3J27_20240).
- beta-D-Glucose => beta-D-Glucose 6-phosphate. ATP + beta-D-Glucose <=> ADP + beta-D-Glucose 6-phosphate (R01600, EC 2.7.1.2). Catalysed by glucokinase: glk.
- Acetate => Acetyl-CoA. ATP + Acetate + CoA <=> AMP + Diphosphate + Acetyl-CoA (R00235, EC 6.2.1.1). Catalysed by acetyl-CoA synthetase: acs (I3J27_01310), I3J27_06145, I3J27_15845.
- Acetaldehyde <=> Acetate. Acetaldehyde + NAD+ + H2O <=> Acetate + NADH + H+ (R00710, EC 1.2.1.3). Catalysed by aldehyde dehydrogenase (NAD+): I3J27_14920.
- Acetaldehyde <=> Acetate. Acetaldehyde + NADP+ + H2O <=> Acetate + NADPH + H+ (R00711, EC 1.2.1.-). Catalysed by aldehyde dehydrogenase: I3J27_20280.
- Ethanol <=> Acetaldehyde. Ethanol + NAD+ <=> Acetaldehyde + NADH + H+ (R00754, EC 1.1.1.1). Catalysed by S-(hydroxymethyl)glutathione dehydrogenase / alcohol dehydrogenase: I3J27_27105; alcohol dehydrogenase, propanol-preferring: I3J27_16650.
- D-Glucose 1-phosphate <=> alpha-D-Glucose 6-phosphate (R00959, EC 5.4.2.2). Catalysed by phosphoglucomutase: pgm (I3J27_08060).
- Ethanol <=> Acetaldehyde. Ethanol + 2 Ferricytochrome c <=> 2 Ferrocytochrome c + Acetaldehyde + 2 H+ (R05198, EC 1.1.2.8). Catalysed by alcohol dehydrogenase (cytochrome c): I3J27_27060, I3J27_27130.

The pathway described above: Glycolysis / Gluconeogenesis - Bradyrhizobium xenonodulans
KEGG pathway bxn00010
Class: Metabolism > Carbohydrate metabolism

Modules complete in this genome
- Glycolysis, core module involving three-carbon compounds (M00002)
- Gluconeogenesis, oxaloacetate => fructose-6P (M00003)
